Organism: Digitaria exilis
Source: MapMan bin assignment (PLAZA 5.0)

Genes assigned to this bin (7):
Dexi3A01G0000870, Dexi3B01G0001000, Dexi8A01G0000920, Dexi8B01G0000830, Dexi9A01G0004480, Dexi9B01G0004220, DexiUA01G0017150

MapMan bin: Protein biosynthesis > organelle machinery > translation elongation > elongation factor (EF-P)
Identifier: 17.7.4.4
Parent bin: Protein biosynthesis > organelle machinery > translation elongation
